GDP-L-fucose biosynthesis I (from GDP-D-mannose)

Organism: Brassica rapa
Source: Plant Reactome R-BRA-1119620

Inferred computationally, by protein orthology, from the curated rice pathway; names of forms and residue numbers follow that pathway's proteins.

Parent pathway: Carbohydrate metabolism

Steps in order:

Step 1: GDP-mannose 4,6-dehydratase
Reaction: GDP-Man [cytosol] → H2O [cytosol] + GDP-4-dehydro-6-deoxy-D-mannose [cytoplasm]
Catalysed by: GDP-mannose 4,6-dehydratase [Golgi membrane], GDP-mannose 4,6-dehydratase activity (EC 4.2.1.47)
Where:
  GDP-Man = GDP-alpha-D-mannose(2-)
  GDP-4-dehydro-6-deoxy-D-mannose = GDP-4-dehydro-6-deoxy-alpha-D-mannose
  GDP-mannose 4,6-dehydratase = any of Homologues of UDP-glucuronate 4-epimerase (LOC_OS09G32670.1), A01p007950.1_BraROA, Homologues of NAD dependent epimerase/dehydratase family protein (LOC_OS08G03570.1), Homologues of NAD dependent epimerase/dehydratase family domain containing protein (LOC_OS03G16980.1), Homologues of UEL-1, A02g501320.1_BraROA
  Homologues of UDP-glucuronate 4-epimerase (LOC_OS09G32670.1) = any of A07p012470.1_BraROA, A03p046290.1_BraROA
  Homologues of NAD dependent epimerase/dehydratase family protein (LOC_OS08G03570.1) = any of A08p021520.1_BraROA, A09p046510.1_BraROA, A06p056020.1_BraROA, A09p024660.1_BraROA, A05p012440.1_BraROA
  Homologues of NAD dependent epimerase/dehydratase family domain containing protein (LOC_OS03G16980.1) = any of A07p025060.1_BraROA, A03p012240.1_BraROA, A02p012710.1_BraROA, A04p027420.1_BraROA
  Homologues of UEL-1 = any of A08p021520.1_BraROA, A09p046510.1_BraROA, A06p056020.1_BraROA, A09p024660.1_BraROA, A05p012440.1_BraROA
Next: step 2

Step 2: GDP-L-fucose synthase
Reaction: NADPH [cytosol] + GDP-4-dehydro-6-deoxy-D-mannose [cytoplasm] → NADP+ [cytosol] + GDP-Fuc [cytosol]
Catalysed by: Homologues of synthase (LOC_OS06G44270.1) [cytosol], GDP-L-fucose synthase activity (EC 1.1.1.271)
Where:
  GDP-Fuc = GDP-L-fucose
  Homologues of synthase (LOC_OS06G44270.1) = any of A06p015330.1_BraROA, A07p046260.1_BraROA, A08p039250.1_BraROA

Genes (16): A01p007950.1_BraROA, A02g501320.1_BraROA, A02p012710.1_BraROA, A03p012240.1_BraROA, A03p046290.1_BraROA, A04p027420.1_BraROA, A05p012440.1_BraROA, A06p015330.1_BraROA, A06p056020.1_BraROA, A07p012470.1_BraROA, A07p025060.1_BraROA, A07p046260.1_BraROA, A08p021520.1_BraROA, A08p039250.1_BraROA, A09p024660.1_BraROA, A09p046510.1_BraROA